One subsystem of KBase model GCF_000993805.1, a genome-scale metabolic model of Infirmifilum uzonense: 6 reactions and 3 genes.
The model file names no subsystems; reactions are grouped by the subsystem or pathway that their identifiers have in BiGG, VMH, KEGG or MetaCyc, so a group may be only a fragment of its pathway.

1. L-glutamine:D-fructose-6-phosphate isomerase (deaminating), EC 2.6.1.16
   L-Glutamine + D-fructose-6-phosphate <-> L-Glutamate + D-Glucosamine phosphate  (cytosol)
   Genes: glmS and glmS
   KEGG R00768

2. L-Glutamate:NAD+ oxidoreductase (deaminating), EC 1.4.1.2, 1.4.1.3, 1.4.1.4
   H2O + NAD + L-Glutamate <-> NADH + NH3 + 2-Oxoglutarate + H+  (cytosol)
   Genes: MA03_RS01205
   KEGG R00243

3. L-Glutamate:ammonia ligase (ADP-forming), EC 6.3.1.2
   ATP + NH3 + L-Glutamate -> ADP + Phosphate + L-Glutamine + H+  (cytosol)
   Genes: MA03_RS02465
   KEGG R00253

4. L-Alanine:2-oxoglutarate aminotransferase, EC 2.6.1.2
   Pyruvate + L-Glutamate -> 2-Oxoglutarate + L-Alanine  (cytosol)
   KEGG R00258

5. L-Aspartate:2-oxoglutarate aminotransferase, EC 2.6.1.1
   L-Glutamate + Oxaloacetate -> 2-Oxoglutarate + L-Aspartate  (cytosol)
   KEGG R00355

6. L-Aspartate:ammonia ligase (AMP-forming), EC 6.3.1.1, 6.3.5.4
   ATP + NH3 + L-Aspartate -> PPi + AMP + 2 H+ + L-Asparagine  (cytosol)
   KEGG R00483

Subsystem: Alanine, aspartate and glutamate metabolism